Regulon: Manes.14G077700 targets
Species: Manihot esculenta
Database: PlantRegMap
Method: promoter motif matches that lie in conserved elements or pass the FunTFBS conservation filter

Targets with a functional binding site (FunTFBS) (35):
Manes.S074800, Manes.01G231900, Manes.11G103500, Manes.03G188100, Manes.05G028500, Manes.05G160000, Manes.06G048900, Manes.01G038600, Manes.06G061600, Manes.15G126400, Manes.01G088400, Manes.17G002900, Manes.05G164200, Manes.01G216600, Manes.01G051000, Manes.02G163700, Manes.04G049900, Manes.06G009900, Manes.02G036300, Manes.02G084100, Manes.06G062200, Manes.13G141700, Manes.09G181800, Manes.17G020300, Manes.15G091000,
Manes.09G102600, Manes.01G231800, Manes.06G051500, Manes.S022700, Manes.01G030100, Manes.10G052000, Manes.15G081600, Manes.05G018100, Manes.14G034400, Manes.01G236400

Targets with a motif in a conserved element (361):
Manes.01G002600, Manes.01G023200, Manes.01G028300, Manes.01G028800, Manes.01G029400, Manes.01G031800, Manes.01G035100, Manes.01G045800, Manes.01G051900, Manes.01G055400, Manes.01G080900, Manes.01G082600, Manes.01G096400, Manes.01G096900, Manes.01G100500, Manes.01G108700, Manes.01G114100, Manes.01G148000, Manes.01G148100, Manes.01G148800, Manes.01G163300, Manes.01G165100, Manes.01G170900, Manes.01G179000, Manes.01G192500,
Manes.01G211200, Manes.01G217000, Manes.01G224200, Manes.01G227900, Manes.01G228400, Manes.01G229900, Manes.01G233200, Manes.01G239900, Manes.01G241000, Manes.01G242600, Manes.01G246500, Manes.01G251800, Manes.01G274600, Manes.02G001600, Manes.02G010700, Manes.02G011900, Manes.02G012100, Manes.02G029200, Manes.02G031400, Manes.02G037800, Manes.02G043500, Manes.02G045500, Manes.02G046300, Manes.02G062200, Manes.02G067200,
Manes.02G084400, Manes.02G085300, Manes.02G096700, Manes.02G099500, Manes.02G104300, Manes.02G113500, Manes.02G118500, Manes.02G121200, Manes.02G130400, Manes.02G145600, Manes.02G153400, Manes.02G160400, Manes.02G164900, Manes.02G167200, Manes.02G175000, Manes.02G178100, Manes.02G182400, Manes.02G182800, Manes.02G190800, Manes.02G196100, Manes.02G209400, Manes.02G223400, Manes.03G004800, Manes.03G027000, Manes.03G030800,
Manes.03G033700, Manes.03G043500, Manes.03G047300, Manes.03G050200, Manes.03G092200, Manes.03G103100, Manes.03G123200, Manes.03G126900, Manes.03G130900, Manes.03G137500, Manes.03G144400, Manes.03G149800, Manes.03G169400, Manes.03G176300, Manes.03G177700, Manes.03G181100, Manes.03G187700, Manes.03G195800, Manes.04G008400, Manes.04G015600, Manes.04G015900, Manes.04G018300, Manes.04G051100, Manes.04G063500, Manes.04G073800,
Manes.04G090400, Manes.04G091800, Manes.04G092700, Manes.04G101100, Manes.04G101700, Manes.04G107300, Manes.04G148700, Manes.04G159200, Manes.04G163600, Manes.04G164200, Manes.05G013500, Manes.05G013600, Manes.05G017100, Manes.05G017600, Manes.05G030900, Manes.05G042300, Manes.05G044500, Manes.05G047000, Manes.05G048200, Manes.05G049800, Manes.05G056400, Manes.05G079400, Manes.05G080400, Manes.05G082200, Manes.05G084800,
Manes.05G089000, Manes.05G104700, Manes.05G124400, Manes.05G148000, Manes.05G161100, Manes.05G170100, Manes.05G170200, Manes.05G185800, Manes.06G028200, Manes.06G031800, Manes.06G037200, Manes.06G063500, Manes.06G071100, Manes.06G077600, Manes.06G091800, Manes.06G110600, Manes.06G122500, Manes.06G123700, Manes.06G126300, Manes.06G130300, Manes.06G130500, Manes.06G133400, Manes.06G136500, Manes.06G138000, Manes.06G138600,
Manes.06G147900, Manes.06G150800, Manes.06G151000, Manes.06G154800, Manes.06G162200, Manes.07G024700, Manes.07G025700, Manes.07G072500, Manes.07G075700, Manes.07G077000, Manes.07G085800, Manes.07G097400, Manes.07G115800, Manes.07G124500, Manes.07G137400, Manes.07G143700, Manes.08G006400, Manes.08G008400, Manes.08G012100, Manes.08G018900, Manes.08G023300, Manes.08G031700, Manes.08G031800, Manes.08G032800, Manes.08G064200,
Manes.08G084900, Manes.08G086100, Manes.08G089800, Manes.08G096900, Manes.08G104400, Manes.08G136100, Manes.08G137200, Manes.08G148700, Manes.08G149800, Manes.08G150200, Manes.08G156700, Manes.08G163900, Manes.09G018900, Manes.09G031400, Manes.09G054500, Manes.09G054800, Manes.09G072700, Manes.09G083000, Manes.09G103500, Manes.09G128900, Manes.09G142800, Manes.09G146300, Manes.09G160400, Manes.09G166300, Manes.09G167100,
Manes.09G179800, Manes.09G188500, Manes.10G000400, Manes.10G003300, Manes.10G004000, Manes.10G024900, Manes.10G037400, Manes.10G045200, Manes.10G047500, Manes.10G051300, Manes.10G074000, Manes.10G074200, Manes.10G076000, Manes.10G086500, Manes.10G086600, Manes.10G100100, Manes.10G100500, Manes.10G100700, Manes.10G101800, Manes.10G108200, Manes.10G121800, Manes.10G136100, Manes.10G151700, Manes.10G152500, Manes.10G153700,
Manes.11G001300, Manes.11G002500, Manes.11G002800, Manes.11G019200, Manes.11G023200, Manes.11G031200, Manes.11G052700, Manes.11G056900, Manes.11G075100, Manes.11G090800, Manes.11G107300, Manes.11G120400, Manes.11G128700, Manes.11G131100, Manes.11G136000, Manes.11G139700, Manes.11G142300, Manes.11G157300, Manes.11G160700, Manes.12G010900, Manes.12G013400, Manes.12G018400, Manes.12G026400, Manes.12G026700, Manes.12G031000,
Manes.12G031100, Manes.12G044400, Manes.12G047700, Manes.12G047900, Manes.12G052800, Manes.12G053600, Manes.12G089700, Manes.12G099000, Manes.12G100600, Manes.12G101000, Manes.12G110600, Manes.12G114100, Manes.12G127500, Manes.12G148400, Manes.12G155500, Manes.12G155700, Manes.13G026900, Manes.13G030000, Manes.13G032500, Manes.13G032600, Manes.13G038800, Manes.13G039800, Manes.13G040100, Manes.13G042800, Manes.13G047200,
Manes.13G072300, Manes.13G087000, Manes.13G089200, Manes.13G097300, Manes.13G107400, Manes.13G113900, Manes.13G136900, Manes.13G138000, Manes.13G139400, Manes.13G148300, Manes.13G149900, Manes.14G002400, Manes.14G016100, Manes.14G035400, Manes.14G059700, Manes.14G065600, Manes.14G086600, Manes.14G096200, Manes.14G098700, Manes.14G138900, Manes.14G142900, Manes.14G143300, Manes.14G166800, Manes.14G173500, Manes.15G014600,
Manes.15G027800, Manes.15G028500, Manes.15G029100, Manes.15G046200, Manes.15G056600, Manes.15G064600, Manes.15G080500, Manes.15G095300, Manes.15G101200, Manes.15G127300, Manes.15G128600, Manes.15G154600, Manes.15G176000, Manes.15G185500, Manes.16G027700, Manes.16G030200, Manes.16G034000, Manes.16G042100, Manes.16G045500, Manes.16G061600, Manes.16G087600, Manes.16G091700, Manes.16G094800, Manes.16G134500, Manes.17G009100,
Manes.17G009900, Manes.17G010000, Manes.17G010100, Manes.17G013400, Manes.17G026900, Manes.17G040900, Manes.17G041900, Manes.17G053900, Manes.17G055800, Manes.17G062400, Manes.17G081500, Manes.17G089400, Manes.17G092400, Manes.17G106600, Manes.17G112400, Manes.17G122200, Manes.18G023400, Manes.18G024300, Manes.18G029500, Manes.18G038200, Manes.18G065500, Manes.18G067300, Manes.18G089200, Manes.18G089500, Manes.18G091300,
Manes.18G092800, Manes.18G095600, Manes.18G099900, Manes.18G100800, Manes.18G103100, Manes.18G117000, Manes.18G124600, Manes.18G141400, Manes.S015700, Manes.S037500, Manes.S075000
